Pathway: Renin-angiotensin system - Rattus norvegicus (rat)
KEGG pathway rno04614
Organism: Rattus norvegicus (rat) (Eukaryotes > Animals > Mammals > Rodents)
Genes are placed on KEGG's reference pathway by orthology. The organism may not use every step.
Class: Organismal Systems > Endocrine system

The renin-angiotensin system (RAS) is a peptidergic system with endocrine characteristics regarding to the regulation of the blood pressure and hydro-electrolytic balance. In the classical RAS, the enzyme renin cleaves its substrate angiotensinogen (Agt) forming the decapeptide angiotensin I that is in turn cleaved by angiotensin-converting enzyme (ACE) to produce the angiotensin II (Ang II), a key player of this system. Ang II activates its AT1 receptor (AT1R), the principal receptor that mediates the majority of the known actions of Ang II in the kidney, including vasoconstriction, renal sodium (Na+) reabsorption, and aldosterone secretion, increasing blood pressure and contributing to the development of hypertension. In addition to (ACE)/Ang II/AT1R and AT2R axis, other signaling pathways in the RAS, such as ACE2/angiotensin-(1-7)/Mas and Ang IV/IRAP, and other active peptide of the RAS, with physiological relevance as Ang III, Ang A and alamandine, are now widely recognized.

[Interactions and regulation (reference wiring, genes placed by orthology)]
  Angiotensin (1-7) activates Mas1.
  Alamandine activates Mrgprd.
  Ren activates Atp6ap2.
  Angiotensin II activates Agtr2 and Agtr1a/Agtr1b.
  Angiotensin A activates Agtr2 and Agtr1a/Agtr1b.
  Angiotensin IV activates Lnpep.
  Angiotensin III activates Agtr2 and Agtr1a/Agtr1b.

[Genes]
  Mcpt1l1 (100360872): mast cell protease 1 preproprotein [K01329; EC 3.4.21.39]
  Klk1c4 (100361452): glandular kallikrein-10 [K01325; EC 3.4.21.35]
  Nln (117041): neurolysin, mitochondrial precursor [K01393; EC 3.4.24.16]
  Lnpep (171105): leucyl-cystinyl aminopeptidase [K01257; EC 3.4.11.3]
  Agt (24179): angiotensinogen precursor [K09821]
  Agtr1a (24180): type-1A angiotensin II receptor [K04166]
  Agtr2 (24182): type-2 angiotensin II receptor [K04167]
  Ace (24310): angiotensin-converting enzyme precursor [K01283; EC 3.4.15.1]
  Klk1 (24523): kallikrein 1 precursor [K01325; EC 3.4.21.35]
  Mme (24590): neprilysin [K01389; EC 3.4.24.11]
  Klk1b3 (24594): kallikrein 1-related peptidase B3 precursor [K01325; EC 3.4.21.35]
  Ren (24715): renin precursor [K01380; EC 3.4.23.15]
  Klk1c2 (24841): tonin precursor [K01325; EC 3.4.21.35]
  Mas1 (25153): proto-oncogene Mas [K04303]
  Cma1 (25627): chymase precursor [K01329; EC 3.4.21.39]
  Ctsg (290257): cathepsin G precursor [K01319; EC 3.4.21.20]
  Klk1c12 (292855): glandular kallikrein-12, submandibular/renal precursor [K01325; EC 3.4.21.35]
  Klk1c10 (292858): glandular kallikrein-10 precursor [K01325; EC 3.4.21.35]
  Klk1c8 (292866): prostatic glandular kallikrein-6 precursor [K01325; EC 3.4.21.35]
  Klk1c9 (292868): submandibular glandular kallikrein-9 precursor [K01325; EC 3.4.21.35]
  Klk1c3 (292872): glandular kallikrein-3, submandibular precursor [K01325; EC 3.4.21.35]
  Prcp (293118): lysosomal Pro-X carboxypeptidase precursor [K01285; EC 3.4.16.2]
  Mrgprd (293648): mas-related G-protein coupled receptor member D [K08392]
  Ctsa (296370): lysosomal protective protein precursor [K13289; EC 3.4.16.5]
  Atp6ap2 (302526): renin receptor precursor [K19514]
  Ace2 (302668): angiotensin-converting enzyme 2 precursor [K09708; EC 3.4.17.23]
  Klk1c6 (408242): kallikrein 1-related peptidase C6 precursor [K01325; EC 3.4.21.35]
  Ace3 (498012): angiotensin I converting enzyme (peptidyl-dipeptidase A) 3 precursor [K01283; EC 3.4.15.1]
  Cpa3 (54242): mast cell carboxypeptidase A precursor [K08780; EC 3.4.17.1]
  Enpep (64017): glutamyl aminopeptidase [K11141; EC 3.4.11.7]
  Thop1 (64517): thimet oligopeptidase [K01392; EC 3.4.24.15]
  Agtr1b (81638): type-1B angiotensin II receptor [K04166]
  Anpep (81641): aminopeptidase N precursor [K11140; EC 3.4.11.2]
  Prep (83471): prolyl endopeptidase [K01322; EC 3.4.21.26]

[Compounds on the reference map, across all species]
Angiotensin I; Angiotensin II; Angiotensin III; Angiotensin IV; Angiotensin (1-7); Angiotensin (1-9); Angiotensin (1-5); Angiotensin A; Alamandine; Angiotensin (5-8); Angiotensin (5-7)

[Related pathways]
  Vascular smooth muscle contraction; Complement and coagulation cascades; Renin secretion; Aldosterone synthesis and secretion

[References]
  Kramkowski K et al. The physiological significance of the alternative pathways of angiotensin II production. J Physiol Pharmacol 57:529-39 (2006)
  Danilczyk U et al. Physiological roles of angiotensin-converting enzyme 2. Cell Mol Life Sci 61:2714-9 (2004) doi:10.1007/s00018-004-4241-6
  Warner FJ et al. Angiotensin-converting enzyme-2: a molecular and cellular perspective. Cell Mol Life Sci 61:2704-13 (2004) doi:10.1007/s00018-004-4240-7
  Kurdi M et al. Working outside the system: an update on the unconventional behavior of the renin-angiotensin system components. Int J Biochem Cell Biol 37:1357-67 (2005) doi:10.1016/j.biocel.2005.01.012
  Burrell LM et al. ACE2, a new regulator of the renin-angiotensin system. Trends Endocrinol Metab 15:166-9 (2004) doi:10.1016/j.tem.2004.03.001
  von Bohlen und Halbach O and Albrecht D. The CNS renin-angiotensin system. Cell Tissue Res 326:599-616 (2006) doi:10.1007/s00441-006-0190-8
  Schmaier AH. The kallikrein-kinin and the renin-angiotensin systems have a multilayered interaction. Am J Physiol Regul Integr Comp Physiol 285:R1-13 (2003) doi:10.1152/ajpregu.00535.2002
  Eriksson U et al. Just the beginning: novel functions for angiotensin-converting enzymes. Curr Biol 12:R745-52 (2002) doi:10.1016/S0960-9822(02)01255-1
  Dielis AW et al. The prothrombotic paradox of hypertension: role of the renin-angiotensin and kallikrein-kinin systems. Hypertension 46:1236-42 (2005) doi:10.1161/01.HYP.0000193538.20705.23
  Kuba K et al. Angiotensin-converting enzyme 2 in lung diseases. Curr Opin Pharmacol 6:271-6 (2006) doi:10.1016/j.coph.2006.03.001
  Erdos EG et al. Products of angiotensin I hydrolysis by human cardiac enzymes potentiate bradykinin. J Mol Cell Cardiol 34:1569-76 (2002) doi:10.1006/jmcc.2002.2080
  Shrimpton CN et al. Soluble metalloendopeptidases and neuroendocrine signaling. Endocr Rev 23:647-64 (2002) doi:10.1210/er.2001-0032
  Jackman HL et al. Angiotensin 1-9 and 1-7 release in human heart: role of cathepsin A. Hypertension 39:976-81 (2002) doi:10.1161/01.HYP.0000017283.67962.02
  Lundequist A et al. Cooperation between mast cell carboxypeptidase A and the chymase mouse mast cell protease 4 in the formation and degradation of angiotensin II. J Biol Chem 279:32339-44 (2004) doi:10.1074/jbc.M405576200
  Kehoe PG and Wilcock GK. Is inhibition of the renin-angiotensin system a new treatment option for Alzheimer's disease? Lancet Neurol 6:373-8 (2007) doi:10.1016/S1474-4422(07)70077-7
  Ferrao FM et al. Renin-angiotensin system in the kidney: What is new? World J Nephrol 3:64-76 (2014) doi:10.5527/wjn.v3.i3.64
  Zhuo JL et al. New frontiers in the intrarenal Renin-Angiotensin system: a critical review of classical and new paradigms. Front Endocrinol (Lausanne) 4:166 (2013) doi:10.3389/fendo.2013.00166
  Unger T et al. Therapeutic perspectives in hypertension: novel means for renin-angiotensin-aldosterone system modulation and emerging device-based approaches. Eur Heart J 32:2739-47 (2011) doi:10.1093/eurheartj/ehr253
  Fyhrquist F and Saijonmaa O. Renin-angiotensin system revisited. J Intern Med 264:224-36 (2008) doi:10.1111/j.1365-2796.2008.01981.x
  Yugandhar VG and Clark MA. Angiotensin III: a physiological relevant peptide of the renin angiotensin system. Peptides 46:26-32 (2013) doi:10.1016/j.peptides.2013.04.014
  Etelvino GM et al. New components of the renin-angiotensin system: alamandine and the MAS-related G protein-coupled receptor D. Curr Hypertens Rep 16:433 (2014) doi:10.1007/s11906-014-0433-0
